Organism: Circaetus pectoralis. Proteins placed by automatic annotation (unreviewed entries).

Member: carnitine O-palmitoyltransferase (EC 2.3.1.21). Genes: Cpt1a (CIRPEC_R10421, A0A7L4AFX0)
  (R)-carnitine + hexadecanoyl-CoA = O-hexadecanoyl-(R)-carnitine + CoA [RHEA:12661]
Member: carnitine O-palmitoyltransferase (EC 2.3.1.21); carnitine O-octanoyltransferase (EC 2.3.1.137). Genes: Cpt2 (CIRPEC_R03580, A0A7L3ZIX4)
  (R)-carnitine + hexadecanoyl-CoA = O-hexadecanoyl-(R)-carnitine + CoA [RHEA:12661]
  octanoyl-CoA + (R)-carnitine = O-octanoyl-(R)-carnitine + CoA [RHEA:17177]
  4,8-dimethylnonanoyl-CoA + (R)-carnitine = O-4,8-dimethylnonanoyl-(R)-carnitine + CoA [RHEA:44860]
  decanoyl-CoA + (R)-carnitine = O-decanoyl-(R)-carnitine + CoA [RHEA:44828]
  (R)-carnitine + octadecanoyl-CoA = O-octadecanoyl-(R)-carnitine + CoA [RHEA:44840]
  dodecanoyl-CoA + (R)-carnitine = O-dodecanoyl-R-carnitine + CoA [RHEA:40279]
  tetradecanoyl-CoA + (R)-carnitine = O-tetradecanoyl-(R)-carnitine + CoA [RHEA:44832]
  (R)-carnitine + (9Z)-octadecenoyl-CoA = O-(9Z)-octadecenoyl-(R)-carnitine + CoA [RHEA:44856]
  (5Z)-tetradecenoyl-CoA + (R)-carnitine = O-(5Z)-tetradecenoyl-(R)-carnitine + CoA [RHEA:44852]
  eicosanoyl-CoA + (R)-carnitine = O-eicosanoyl-(R)-carnitine + CoA [RHEA:44844]
  (9Z)-tetradecenoyl-CoA + (R)-carnitine = O-(9Z)-tetradecenoyl-(R)-carnitine + CoA [RHEA:44848]
Member: enoyl-CoA hydratase (EC 4.2.1.17); long-chain-3-hydroxyacyl-CoA dehydrogenase (EC 1.1.1.211). Genes: Hadha (CIRPEC_R05757, A0A7L4AAU9)
  a (3S)-3-hydroxyacyl-CoA = a (2E)-enoyl-CoA + H2O [RHEA:16105]
  a 4-saturated-(3S)-3-hydroxyacyl-CoA = a (3E)-enoyl-CoA + H2O [RHEA:20724]
  (3S)-hydroxyhexadecanoyl-CoA + NAD(+) = 3-oxohexadecanoyl-CoA + NADH + H(+) [RHEA:31159]
  (3S)-hydroxydecanoyl-CoA + NAD(+) = 3-oxodecanoyl-CoA + NADH + H(+) [RHEA:31187]
  (3S)-hydroxyoctanoyl-CoA + NAD(+) = 3-oxooctanoyl-CoA + NADH + H(+) [RHEA:31195]
  (3S)-hydroxyhexadecanoyl-CoA = (2E)-hexadecenoyl-CoA + H2O [RHEA:31163]
  (3S)-3-hydroxydodecanoyl-CoA = (2E)-dodecenoyl-CoA + H2O [RHEA:31075]
  (3S)-hydroxyoctanoyl-CoA = (2E)-octenoyl-CoA + H2O [RHEA:31199]
  (3S)-hydroxytetradecanoyl-CoA + NAD(+) = 3-oxotetradecanoyl-CoA + NADH + H(+) [RHEA:31167]
  (3S)-3-hydroxydodecanoyl-CoA + NAD(+) = 3-oxododecanoyl-CoA + NADH + H(+) [RHEA:31179]
  1'-[1,2-di-(9Z,12Z-octadecadienoyl)-sn-glycero-3-phospho]-3'-[1-(9Z,12Z-octadecadienoyl)-sn-glycero-3-phospho]-glycerol + hexadecanoyl-CoA = 1'-[1,2-di-(9Z,12Z-octadecadienoyl)-sn-glycero-3-phospho]-3'-[1-(9Z,12Z-octadecadienoyl)-2-hexadecanoyl-sn-glycero-3-phospho]-glycerol + CoA [RHEA:43680]
  a long-chain (3S)-3-hydroxy fatty acyl-CoA + NAD(+) = a long-chain 3-oxo-fatty acyl-CoA + NADH + H(+) [RHEA:52656]
  1'-[1,2-di-(9Z,12Z-octadecadienoyl)-sn-glycero-3-phospho]-3'-[1-(9Z,12Z-octadecadienoyl)-sn-glycero-3-phospho]-glycerol + (9Z)-octadecenoyl-CoA = 1'-[1,2-di-(9Z,12Z-octadecadienoyl)-sn-glycero-3-phospho]-3'-[1-(9Z,12Z-octadecadienoyl)-2-(9Z-octadecenoyl)-sn-glycero-3-phospho]-glycerol + CoA [RHEA:43676]
  1'-[1,2-di-(9Z,12Z-octadecadienoyl)-sn-glycero-3-phospho]-3'-[1-(9Z,12Z-octadecadienoyl)-sn-glycero-3-phospho]-glycerol + (9Z,12Z)-octadecadienoyl-CoA = 1',3'-bis-[1,2-di-(9Z,12Z-octadecadienoyl)-sn-glycero-3-phospho]-glycerol + CoA [RHEA:43672]
Member: carnitine O-octanoyltransferase (EC 2.3.1.137). Genes: Crot (CIRPEC_R06963, A0A7L3ZMJ7)
  octanoyl-CoA + (R)-carnitine = O-octanoyl-(R)-carnitine + CoA [RHEA:17177]
  4,8-dimethylnonanoyl-CoA + (R)-carnitine = O-4,8-dimethylnonanoyl-(R)-carnitine + CoA [RHEA:44860]
Other members. Genes: Hsd17b4 (CIRPEC_R04692, A0A7L4AFQ7)

Pathway: fatty acid beta-oxidation (lipid metabolism) in Circaetus pectoralis.
